A KEGG organism pathway
Organism: Streptomyces platensis (Prokaryotes > Bacteria > Actinomycetota > Streptomyces)
Projected from a reference pathway through KEGG orthologs, so not all of it need apply to this organism.
Only part of this genome's gene assignments is listed here.

[Reaction sequence 1]
(1) Phosphatidylethanolamine => Phosphatidyl-N-methylethanolamine. S-Adenosyl-L-methionine + Phosphatidylethanolamine <=> S-Adenosyl-L-homocysteine + Phosphatidyl-N-methylethanolamine (R02056, EC 2.1.1.17). Catalysed by phosphatidylethanolamine/phosphatidyl-N-methylethanolamine N-methyltransferase: CP981_08305.
(2) Phosphatidyl-N-methylethanolamine => Phosphatidyl-N-dimethylethanolamine. S-Adenosyl-L-methionine + Phosphatidyl-N-methylethanolamine <=> S-Adenosyl-L-homocysteine + Phosphatidyl-N-dimethylethanolamine (R03424, EC 2.1.1.71). Catalysed by phosphatidylethanolamine/phosphatidyl-N-methylethanolamine N-methyltransferase: CP981_08305.
(3) Phosphatidyl-N-dimethylethanolamine => Phosphatidylcholine. S-Adenosyl-L-methionine + Phosphatidyl-N-dimethylethanolamine <=> S-Adenosyl-L-homocysteine + Phosphatidylcholine (R01320, EC 2.1.1.71). Catalysed by phosphatidylethanolamine/phosphatidyl-N-methylethanolamine N-methyltransferase: CP981_08305.

[Reaction sequence 2]
(1) Phosphatidate => CDP-diacylglycerol. CTP + Phosphatidate <=> Diphosphate + CDP-diacylglycerol (R01799, EC 2.7.7.41). Catalysed by phosphatidate cytidylyltransferase: CP981_27960.
(2) CDP-diacylglycerol => Phosphatidylserine. CDP-diacylglycerol + L-Serine <=> CMP + Phosphatidylserine (R01800, EC 2.7.8.8). Catalysed by CDP-diacylglycerol---serine O-phosphatidyltransferase: pssA (CP981_31630).
(3) Phosphatidylserine => Phosphatidylethanolamine. Phosphatidylserine <=> Phosphatidylethanolamine + CO2 (R02055, EC 4.1.1.65). Catalysed by phosphatidylserine decarboxylase: CP981_31635.

[Further reactions]
* Phosphatidylcholine => Choline phosphate + 1,2-Diacyl-sn-glycerol. Phosphatidylcholine + H2O <=> 1,2-Diacyl-sn-glycerol + Choline phosphate (R01312, EC 3.1.4.3). Catalysed by phospholipase C: CP981_17975, CP981_27360, CP981_30335.
* sn-Glycero-3-phosphocholine => sn-Glycerol 3-phosphate + Choline. sn-Glycero-3-phosphocholine + H2O <=> Choline + sn-Glycerol 3-phosphate (R01030, EC 3.1.4.46). Catalysed by glycerophosphoryl diester phosphodiesterase: CP981_06050, CP981_07495, CP981_09720, CP981_20215, CP981_21820, CP981_34685.
* sn-Glycerol 3-phosphate <=> Glycerone phosphate. sn-Glycerol 3-phosphate + NAD+ <=> Glycerone phosphate + NADH + H+ (R00842, EC 1.1.1.94). Catalysed by glycerol-3-phosphate dehydrogenase (NAD(P)+): CP981_27680.
* 1-Acyl-sn-glycerol 3-phosphate => Phosphatidate. Phosphatidate + CoA <=> 1-Acyl-sn-glycerol 3-phosphate + Acyl-CoA (R02241, EC 2.3.1.51). Catalysed by 1-acyl-sn-glycerol-3-phosphate acyltransferase: CP981_07500, CP981_08725, CP981_10530.
* Glycerone phosphate => sn-Glycerol 1-phosphate. sn-Glycerol 1-phosphate + NAD+ <=> Glycerone phosphate + NADH + H+ (R05679, EC 1.1.1.261). Catalysed by glycerol-1-phosphate dehydrogenase [NAD(P)+]: CP981_32400.
* Glycerone phosphate => sn-Glycerol 1-phosphate. sn-Glycerol 1-phosphate + NADP+ <=> Glycerone phosphate + NADPH + H+ (R05680, EC 1.1.1.261). Catalysed by glycerol-1-phosphate dehydrogenase [NAD(P)+]: CP981_32400.
* sn-Glycerol 3-phosphate <=> Glycerone phosphate. sn-Glycerol 3-phosphate + NADP+ <=> Glycerone phosphate + NADPH + H+ (R00844, EC 1.1.1.94). Catalysed by glycerol-3-phosphate dehydrogenase (NAD(P)+): CP981_27680.
* sn-Glycerol 3-phosphate <=> Glycerone phosphate. sn-Glycerol 3-phosphate + FAD <=> Glycerone phosphate + FADH2 (R00848, EC 1.1.5.3). Catalysed by glycerol-3-phosphate dehydrogenase: CP981_08040, CP981_17020.
* sn-Glycerol 3-phosphate => CDP-glycerol. CTP + sn-Glycerol 3-phosphate <=> Diphosphate + CDP-glycerol (R00856, EC 2.7.7.39). Catalysed by glycerol-3-phosphate cytidylyltransferase: CP981_36050.
* Phosphatidylethanolamine => Ethanolamine phosphate + 1,2-Diacyl-sn-glycerol. Phosphatidylethanolamine + H2O <=> 1,2-Diacyl-sn-glycerol + Ethanolamine phosphate (R02052, EC 3.1.4.3). Catalysed by phospholipase C: CP981_17975, CP981_27360, CP981_30335.
* sn-Glycero-3-phosphoethanolamine => Ethanolamine + sn-Glycerol 3-phosphate. sn-Glycero-3-phosphoethanolamine + H2O <=> Ethanolamine + sn-Glycerol 3-phosphate (R01470, EC 3.1.4.46). Catalysed by glycerophosphoryl diester phosphodiesterase: CP981_06050, CP981_07495, CP981_09720, CP981_20215, CP981_21820, CP981_34685.
* CDP-diacylglycerol => Phosphatidylglycerophosphate. CDP-diacylglycerol + sn-Glycerol 3-phosphate <=> CMP + Phosphatidylglycerophosphate (R01801, EC 2.7.8.5). Catalysed by CDP-diacylglycerol---glycerol-3-phosphate 3-phosphatidyltransferase: CP981_07280, pgsA (CP981_28445).
* Phosphatidylglycerol => 1,2-Diacyl-sn-glycerol + 1,2-Diacyl-sn-glycerol. Phosphatidylglycerol + H2O <=> 1,2-Diacyl-sn-glycerol + sn-Glycerol 3-phosphate (R02027, EC 3.1.4.3). Catalysed by phospholipase C: CP981_17975, CP981_27360, CP981_30335.
* CDP-diacylglycerol + Phosphatidylglycerol => Cardiolipin. Phosphatidylglycerol + CDP-diacylglycerol <=> Cardiolipin + CMP (R02030, EC 2.7.8.41). Catalysed by cardiolipin synthase (CMP-forming): CP981_04915.

This pathway is Glycerophospholipid metabolism - Streptomyces platensis.
KEGG pathway spla00564
Class: Metabolism > Lipid metabolism

[Modules complete in this genome]
* Phosphatidylcholine (PC) biosynthesis, PE => PC (M00091)
* Phosphatidylethanolamine (PE) biosynthesis, PA => PS => PE (M00093)
